L-tryptophan biosynthesis in Salinimicrobium sediminis

Class: Amino-acid biosynthesis. Proteins placed by automatic annotation (unreviewed entries).

Sub-pathway: L-tryptophan from chorismate
Step 2 of 5: anthranilate phosphoribosyltransferase (EC 2.4.2.18). Genes: trpD (SAMN06296241_2477, A0A285X805)
  N-(5-phospho-beta-D-ribosyl)anthranilate + diphosphate = 5-phospho-alpha-D-ribose 1-diphosphate + anthranilate [RHEA:11768]
Step 3 of 5: phosphoribosylanthranilate isomerase (EC 5.3.1.24). Genes: trpF (SAMN06296241_2475, A0A285X6G5)
  N-(5-phospho-beta-D-ribosyl)anthranilate = 1-(2-carboxyphenylamino)-1-deoxy-D-ribulose 5-phosphate [RHEA:21540]
Step 4 of 5: indole-3-glycerol-phosphate synthase (EC 4.1.1.48). Genes: trpC (SAMN06296241_2476, A0A285X6E5)
  1-(2-carboxyphenylamino)-1-deoxy-D-ribulose 5-phosphate + H(+) = (1S,2R)-1-C-(indol-3-yl)glycerol 3-phosphate + CO2 + H2O [RHEA:23476]
Step 5 of 5: tryptophan synthase (EC 4.2.1.20). Genes: trpB (SAMN06296241_2474, A0A285X6E1), trpA (SAMN06296241_2473, A0A285X6F8)
  (1S,2R)-1-C-(indol-3-yl)glycerol 3-phosphate + L-serine = D-glyceraldehyde 3-phosphate + L-tryptophan + H2O [RHEA:10532]
